GMP biosynthesis in Odoribacter laneus YIT 12061

Class: Purine metabolism. Proteins placed by automatic annotation (unreviewed entries).

Sub-pathway: GMP from XMP (L-Gln route)
Step 1 of 1: GMP synthase (glutamine-hydrolyzing) (EC 6.3.5.2). Genes: guaA (HMPREF9449_00809, H1DEX3)
  XMP + L-glutamine + ATP + H2O = GMP + L-glutamate + AMP + diphosphate + 2 H(+) [RHEA:11680]
